# Histidine metabolism - Natronomonas halophila
KEGG pathway nho00340
Organism: Natronomonas halophila (Prokaryotes > Archaea > Methanobacteriota > Natronomonas)
The steps and any description are KEGG's general ones. This genome's genes are matched to them by orthology.
Only part of this genome's gene assignments is listed here.
Class: Metabolism > Amino acid metabolism

## Histidine biosynthesis, PRPP => histidine (module M00026, complete in this genome)
1. 5-Phospho-alpha-D-ribose 1-diphosphate <=> 1-(5-Phospho-D-ribosyl)-ATP. Reaction R01071.
2. 1-(5-Phospho-D-ribosyl)-ATP => Phosphoribosyl-AMP. 1-(5-Phospho-D-ribosyl)-ATP + H2O <=> Phosphoribosyl-AMP + Diphosphate (R04035, EC 3.6.1.31). Catalysed by phosphoribosyl-ATP pyrophosphohydrolase: hisE (HWV23_07625).
3. Phosphoribosyl-AMP => 5-(5-Phospho-D-ribosylaminoformimino)-1-(5-phosphoribosyl)-imidazole-4-carboxamide. Phosphoribosyl-AMP + H2O <=> 5-(5-Phospho-D-ribosylaminoformimino)-1-(5-phosphoribosyl)-imidazole-4-carboxamide (R04037, EC 3.5.4.19). Catalysed by phosphoribosyl-AMP cyclohydrolase: hisI (HWV23_06155).
4. 5-(5-Phospho-D-ribosylaminoformimino)-1-(5-phosphoribosyl)-imidazole-4-carboxamide => N-(5'-Phospho-D-1'-ribulosylformimino)-5-amino-1-(5''-phospho-D-ribosyl)-4-imidazolecarboxamide. Reaction R04640.
5. N-(5'-Phospho-D-1'-ribulosylformimino)-5-amino-1-(5''-phospho-D-ribosyl)-4-imidazolecarboxamide => D-erythro-1-(Imidazol-4-yl)glycerol 3-phosphate. N-(5'-Phospho-D-1'-ribulosylformimino)-5-amino-1-(5''-phospho-D-ribosyl)-4-imidazolecarboxamide + L-Glutamine <=> D-erythro-1-(Imidazol-4-yl)glycerol 3-phosphate + 1-(5'-Phosphoribosyl)-5-amino-4-imidazolecarboxamide + L-Glutamate (R04558, EC 4.3.2.10). Catalysed by imidazole glycerol-phosphate synthase subunit HisF: hisF (HWV23_04660); imidazole glycerol-phosphate synthase subunit HisH: hisH (HWV23_06725).
6. D-erythro-1-(Imidazol-4-yl)glycerol 3-phosphate => 3-(Imidazol-4-yl)-2-oxopropyl phosphate. D-erythro-1-(Imidazol-4-yl)glycerol 3-phosphate <=> 3-(Imidazol-4-yl)-2-oxopropyl phosphate + H2O (R03457, EC 4.2.1.19). Catalysed by imidazoleglycerol-phosphate dehydratase: hisB (HWV23_05840).
7. 3-(Imidazol-4-yl)-2-oxopropyl phosphate <=> L-Histidinol phosphate. Reaction R03243.
8. L-Histidinol phosphate => L-Histidinol. L-Histidinol phosphate + H2O <=> L-Histidinol + Orthophosphate (R03013, EC 3.1.3.15). Catalysed by histidinol-phosphatase (PHP family): HWV23_07490.
9. L-Histidinol => L-Histidinal. L-Histidinol + NAD+ <=> L-Histidinal + NADH + H+ (R03012, EC 1.1.1.23). Catalysed by histidinol dehydrogenase: hisD (HWV23_03855).
10. L-Histidinal => L-Histidine. L-Histidinal + H2O + NAD+ <=> L-Histidine + NADH + H+ (R01163, EC 1.1.1.23). Catalysed by histidinol dehydrogenase: hisD.

## Further reactions
Imidazole-4-acetaldehyde => Imidazole-4-acetate. Imidazole-4-acetaldehyde + NAD+ + H2O <=> Imidazole-4-acetate + NADH + H+ (R04065, EC 1.2.1.3). Catalysed by aldehyde dehydrogenase (NAD+): HWV23_05675, HWV23_07265, HWV23_12660.

## Modules complete in this genome
Histidine biosynthesis, PRPP => histidine (M00026)
